A KEGG organism pathway
Organism: Ignavibacterium album (Prokaryotes > Bacteria > Ignavibacteriota > Ignavibacterium)
The steps and any description are KEGG's general ones. This genome's genes are matched to them by orthology.

## Interactions and regulation (reference wiring, genes placed by orthology)
Orthophosphate is linked to IALB_2131 [phoR]/IALB_2696 [phoR] (relation type not given).
IALB_2131 [phoR]/IALB_2696 [phoR] activates IALB_1034 [phoB1]/IALB_2132 [phoB1] by phosphorylation.
IALB_1034 [phoB1]/IALB_2132 [phoB1] induces expression of IALB_2862 [ALP] and phoD.
Copper is linked to IALB_0153 [cusS] (relation type not given).
glnD activates glnB.
The complex of cheA + mcp + cheW activates cheY and cheB by phosphorylation.
cheB inhibits mcp by demethylation.
cheR activates mcp by methylation.
IALB_2562 [flgM] inhibits fliA.

## Genes
IALB_2131: OmpR family signal transduction histidine kinase [K07636; EC 2.7.13.3]
IALB_2696: OmpR family signal transduction histidine kinase [K07636; EC 2.7.13.3]
IALB_1034: Response regulator [K07658]
IALB_2132: OmpR family response regulator [K07658]
IALB_2862: Alkaline phosphatase [K01077; EC 3.1.3.1]
phoD (IALB_2233): Alkaline phosphatase D [K01113; EC 3.1.3.1]
pstS (IALB_1512): ABC-type phosphate transport system periplasmic component [K02040]
pstS (IALB_1902): Phosphate transport system substrate-binding protein [K02040]
IALB_0890: Trypsin-like serine protease [K04771; EC 3.4.21.107]
IALB_1484: Trypsin-like serine protease [K04771; EC 3.4.21.107]
IALB_1757: Trypsin-like serine protease [K04771; EC 3.4.21.107]
IALB_0153: Signal transduction histidine kinase [K07644; EC 2.7.13.3]
IALB_0865: Outer membrane efflux protein [K07796]
IALB_0866: Membrane-fusion protein [K07798]
IALB_0867: Putative silver efflux pump [K07787]
fliC (IALB_2566): Flagellin-related protein FliC [K02406]
fliA (IALB_2521): DNA-directed RNA polymerase specialized sigma subunit [K02405]
motA (IALB_2502): Chemotaxis protein MotA [K02556]
motA (IALB_2507): Chemotaxis protein MotA [K02556]
dnaA (IALB_0001): Chromosomal replication initiator protein [K02313]
vanX (IALB_1434): D-alanyl-D-alanine dipeptidase [K08641; EC 3.4.13.22]
citE (IALB_1147): Citrate lyase subunit beta [K01644; EC 4.1.3.34]
citF (IALB_1146): Citrate lyase subunit alpha [K01643; EC 2.8.3.10]
IALB_2504: Carbon storage regulator [K03563]
glnD (IALB_0288): PII family uridylyltransferase [K00990; EC 2.7.7.59]
glnB (IALB_2282): Nitrogen regulatory protein PII [K04751]
glnA (IALB_2718): Glutamine synthetase [K01915; EC 6.3.1.2]
glnA (IALB_2800): Glutamine synthetase [K01915; EC 6.3.1.2]
atoB (IALB_1572): Acetyl-CoA C-acetyltransferase [K00626; EC 2.3.1.9]
rpoN (IALB_2998): DNA-directed RNA polymerase specialized sigma subunit [K03092]
cheR (IALB_2554): Chemotaxis protein methyltransferase CheR [K00575; EC 2.1.1.80]
mcp (IALB_2556): Methyl-accepting chemotaxis protein [K03406]
cheW (IALB_2558): Chemotaxis signal transduction protein [K03408]
cheA (IALB_2550): Chemotaxis protein histidine kinase CheA [K03407; EC 2.7.13.3]
cheY (IALB_2552): CheY-like receiver [K03413]
cheY (IALB_2553): Response regulator [K03413]
cheB (IALB_2549): Chemotaxis response regulator CheB [K03412; EC 3.1.1.61, 3.5.1.44]
IALB_2500: CheY-like receiver [K11443]
IALB_2344: CRP/FNR family transcriptional regulator [K10914]
IALB_1399: Cytochrome c class I [K08738]
ccoN (IALB_0721): cbb3-type cytochrome c oxidase subunit I [K15862; EC 7.1.1.9]
IALB_0723: cbb3-type cytochrome c oxidase subunit III [K00406]
cydA (IALB_0420): Cytochrome bd-I oxidase subunit I [K00425; EC 7.1.1.7]
cydA (IALB_1098): Cytochrome bd-I oxidase subunit I [K00425; EC 7.1.1.7]
cydB (IALB_0421): Cytochrome bd-I oxidase subunit II [K00426; EC 7.1.1.7]
cydB (IALB_1099): Cytochrome bd-I oxidase subunit II [K00426; EC 7.1.1.7]
IALB_0219: OMF family outer membrane protein [K12340]
IALB_1044: Outer membrane protein [K12340]
tolC (IALB_1701): Outer membrane protein TolC [K12340]
IALB_2853: Outer membrane protein [K12340]
IALB_1885: Protein-tyrosine-phosphatase [K25307; EC 3.1.3.48]
IALB_2032: Glycoside hydrolase family 9 protein [K01179; EC 3.2.1.4]
IALB_2578: Endoglucanase [K01179; EC 3.2.1.4]
IALB_2593: Endoglucanase [K01179; EC 3.2.1.4]
IALB_2596: Cellodextrinase [K01179; EC 3.2.1.4]
IALB_2562: Hypothetical protein [K02398]
IALB_0263: NtrC family signal transduction histidine kinase
IALB_0534: Signal transduction histidine kinase
IALB_1424: Periplasmic polysaccharide export protein
IALB_1461: cAMP-binding protein
IALB_2086: Periplasmic polysaccharide export protein
IALB_2602: Response regulator [K07689]

The pathway described above: Two-component system - Ignavibacterium album
KEGG pathway ial02020
Class: Environmental Information Processing > Signal transduction
